Organism: Bifidobacterium samirii. Proteins placed by automatic annotation (unreviewed entries).

Sub-pathway: FAD from FMN
Step 1 of 1: FAD synthase (EC 2.7.7.2); riboflavin kinase (EC 2.7.1.26). Genes: D2E24_0182 (A0A430FX77)
  FMN + ATP + H(+) = FAD + diphosphate [RHEA:17237]
  riboflavin + ATP = FMN + ADP + H(+) [RHEA:14357]

Pathway: FAD biosynthesis (cofactor biosynthesis) in Bifidobacterium samirii.
